Thiamine diphosphate biosynthesis in Candidatus Symbiobacter mobilis CR

Class: Cofactor biosynthesis. Proteins placed by automatic annotation (unreviewed entries).

Sub-pathway: 4-methyl-5-(2-phosphoethyl)-thiazole from 5-(2-hydroxyethyl)-4-methylthiazole
Step 1 of 1: hydroxyethylthiazole kinase (EC 2.7.1.50). Genes: thiM (Cenrod_0773, U5N9N5)
  5-(2-hydroxyethyl)-4-methylthiazole + ATP = 4-methyl-5-(2-phosphooxyethyl)-thiazole + ADP + H(+) [RHEA:24212]

Sub-pathway: thiamine phosphate from 4-amino-2-methyl-5-diphosphomethylpyrimidine and 4-methyl-5-(2-phosphoethyl)-thiazole
Step 1 of 1: thiamine phosphate synthase (EC 2.5.1.3). Genes: thiE (Cenrod_0774, U5N6I5)
  2-[(2R,5Z)-2-carboxy-4-methylthiazol-5(2H)-ylidene]ethyl phosphate + 4-amino-2-methyl-5-(diphosphooxymethyl)pyrimidine + 2 H(+) = thiamine phosphate + CO2 + diphosphate [RHEA:47844]
  2-(2-carboxy-4-methylthiazol-5-yl)ethyl phosphate + 4-amino-2-methyl-5-(diphosphooxymethyl)pyrimidine + 2 H(+) = thiamine phosphate + CO2 + diphosphate [RHEA:47848]
  4-methyl-5-(2-phosphooxyethyl)-thiazole + 4-amino-2-methyl-5-(diphosphooxymethyl)pyrimidine + H(+) = thiamine phosphate + diphosphate [RHEA:22328]

Sub-pathway: thiamine diphosphate from thiamine phosphate
Step 1 of 1: thiamine-phosphate kinase (EC 2.7.4.16). Genes: thiL (Cenrod_0305, U5N8D6)
  thiamine phosphate + ATP = thiamine diphosphate + ADP [RHEA:15913]

Not placed at a step:
Other members. Genes: thiD (Cenrod_2105, U5N9D2)
